One subsystem of Gut microbiome atlas model msp_0609, a genome-scale metabolic model of unclassified Bacteroides (metagenomic species pangenome msp_0609): 18 reactions.
The model file names no subsystems; reactions are grouped by the subsystem or pathway that their identifiers have in BiGG, VMH, KEGG or MetaCyc, so a group may be only a fragment of its pathway.

reaction | equation | compartment | EC | gene rule | PMID
L-Serine hydro-lyase (adding indoleglycerol-phosphate) | L-Serine + indol -> H2O + L-Tryptophan | cytosol | 4.2.1.20 | - | -
L-Arogenate hydro-lyase (decarboxylating) | H+ + Pretyrosine -> H2O + CO2 + L-Phenylalanine | cytosol | 4.2.1.51, 4.2.1.91 | - | -
Phosphoenolpyruvate:D-erythrose-4-phosphate | H2O + Phosphoenolpyruvate + D-Erythrose4-phosphate -> Phosphate + H+ + DAHP | cytosol | 2.5.1.54, 4.1.2.15 | - | -
2-Dehydro-3-deoxy-D-arabino-heptonate 7-phosphate phosphate-lyase | DAHP -> Phosphate + H+ + 5-Dehydroquinate | cytosol | 4.2.3.4, 4.6.1.3 | - | -
3-Dehydroquinate hydro-lyase | 5-Dehydroquinate -> H2O + 3-Dehydroshikimate | cytosol | 4.2.1.10 | - | -
Shikimate:NADP+ 5-oxidoreductase | NADP + Shikimate <-> NADPH + H+ + 3-Dehydroshikimate | cytosol | 1.1.1.25, 1.1.1.282 | - | -
(1S,2R)-1-C-(indol-3-yl)glycerol 3-phosphate | Glyceraldehyde3-phosphate + indol -> Indoleglycerol phosphate | cytosol | 4.1.2.8, 4.2.1.20 | - | -
ATP:shikimate 3-phosphotransferase | ATP + Shikimate -> ADP + 3-phosphoshikimate | cytosol | 2.7.1.71 | - | -
Phosphoenolpyruvate:3-phosphoshikimate | Phosphoenolpyruvate + 3-phosphoshikimate <-> Phosphate + H+ + 5-O--1-Carboxyvinyl-3-phosphoshikimate | cytosol | 2.5.1.19 | - | -
5-O-(1-Carboxyvinyl)-3-phosphoshikimate phosphate-lyase | 5-O--1-Carboxyvinyl-3-phosphoshikimate -> Phosphate + H+ + Chorismate | cytosol | 4.2.3.5 | - | -
Chorismate pyruvate-lyase (amino-accepting) | NH3 + Chorismate -> H2O + Pyruvate + H+ + Anthranilate | cytosol | 4.1.3.27 | - | -
N-(5-Phospho-D-ribosyl)anthranilate:pyrophosphate | Anthranilate + PRPP -> PPi + N-5-phosphoribosyl-anthranilate | cytosol | 2.4.2.18 | - | -
N-(5-Phospho-beta-D-ribosyl)anthranilate ketol-isomerase | N-5-phosphoribosyl-anthranilate <-> 1-(2-carboxyphenylamino)-1-deoxyribulose 5-phosphate | cytosol | 5.3.1.24 | - | -
1-(2-Carboxyphenylamino)-1-deoxy-D-ribulose-5-phosphate | H+ + 1-(2-carboxyphenylamino)-1-deoxyribulose 5-phosphate -> H2O + CO2 + Indoleglycerol phosphate | cytosol | 4.1.1.48 | - | -
Chorismate pyruvate-lyase (amino-accepting) | L-Glutamine + Chorismate -> Pyruvate + L-Glutamate + H+ + Anthranilate | cytosol | 4.1.3.27 | - | -
Chorismate pyruvatemutase | Chorismate -> Prephenate | cytosol | 5.4.99.5 | - | -
Prephenate hydro-lyase (decarboxylating) | H+ + Prephenate -> H2O + CO2 + Phenylpyruvate | cytosol | 4.2.1.51, 4.2.1.91 | - | -
Prephenate:NAD+ oxidoreductase(decarboxylating) | NAD + Prephenate -> NADH + CO2 + p-hydroxyphenylpyruvate | cytosol | 1.3.1.12, 1.3.1.43, 1.3.1.52 | - | -

Subsystem: Phenylalanine, tyrosine and tryptophan biosynthesis